# Pentose phosphate pathway - Kaistella carnis
KEGG pathway ccas00030
Organism: Kaistella carnis (Prokaryotes > Bacteria > Bacteroidota > Kaistella)
Derived from the reference map by orthology, which does not show that the pathway is active here.
Class: Metabolism > Carbohydrate metabolism

The pentose phosphate pathway is a process of glucose turnover that produces NADPH as reducing equivalents and pentoses as essential parts of nucleotides. There are two different phases in the pathway. One is irreversible oxidative phase in which glucose-6P is converted to ribulose-5P by oxidative decarboxylation, and NADPH is generated. The other is reversible non-oxidative phase in which phosphorylated sugars are interconverted to generate xylulose-5P, ribulose-5P, and ribose-5P. Phosphoribosyl pyrophosphate (PRPP) formed from ribose-5P is an activated compound used in the biosynthesis of histidine and purine/pyrimidine nucleotides. This pathway map also shows the Entner-Doudoroff pathway where 6-P-gluconate is dehydrated and then cleaved into pyruvate and glyceraldehyde-3P.

## Pentose phosphate pathway (Pentose phosphate cycle) (module M00004, complete in this genome)
Step 1: beta-D-Glucose 6-phosphate => D-Glucono-1,5-lactone 6-phosphate. beta-D-Glucose 6-phosphate + NADP+ <=> D-Glucono-1,5-lactone 6-phosphate + NADPH + H+ (R02736, EC 1.1.1.363, 1.1.1.49). Catalysed by glucose-6-phosphate 1-dehydrogenase: zwf (EIB73_03075). Alternatively: beta-D-Glucose 6-phosphate + NAD+ <=> D-Glucono-1,5-lactone 6-phosphate + NADH + H+ (R10907, EC 1.1.1.363). Catalysed by glucose-6-phosphate 1-dehydrogenase: zwf.
Step 2: D-Glucono-1,5-lactone 6-phosphate => 6-Phospho-D-gluconate. D-Glucono-1,5-lactone 6-phosphate + H2O <=> 6-Phospho-D-gluconate (R02035, EC 3.1.1.31). Catalysed by 6-phosphogluconolactonase: pgl (EIB73_03070); 6-phosphogluconolactonase: EIB73_03540.
Step 3: 6-Phospho-D-gluconate => D-Ribulose 5-phosphate. 6-Phospho-D-gluconate + NADP+ <=> D-Ribulose 5-phosphate + CO2 + NADPH + H+ (R01528, EC 1.1.1.44). Catalysed by 6-phosphogluconate dehydrogenase: gndA (EIB73_03080). Alternatively: 6-Phospho-D-gluconate + NAD+ <=> D-Ribulose 5-phosphate + CO2 + NADH + H+ (R10221, EC 1.1.1.343). Catalysed by 6-phosphogluconate dehydrogenase: gndA.
Step 4: D-Ribulose 5-phosphate <=> D-Xylulose 5-phosphate (R01529, EC 5.1.3.1). Catalysed by ribulose-phosphate 3-epimerase: EIB73_02505.
Step 5: From the product of step 3: D-Ribulose 5-phosphate <=> D-Ribose 5-phosphate. D-Ribose 5-phosphate <=> D-Ribulose 5-phosphate (R01056, EC 5.3.1.6). Catalysed by ribose 5-phosphate isomerase B: EIB73_03090, rpiB (EIB73_10400).
Step 6: D-Ribose 5-phosphate + D-Xylulose 5-phosphate <=> Sedoheptulose 7-phosphate + D-Glyceraldehyde 3-phosphate. Sedoheptulose 7-phosphate + D-Glyceraldehyde 3-phosphate <=> D-Ribose 5-phosphate + D-Xylulose 5-phosphate (R01641, EC 2.2.1.1). Catalysed by transketolase: tkt (EIB73_03095), EIB73_14725, EIB73_14730.
Step 7: Sedoheptulose 7-phosphate + D-Glyceraldehyde 3-phosphate <=> D-Erythrose 4-phosphate + D-Fructose 6-phosphate (R08575, EC 2.2.1.2). Catalysed by transaldolase: tal (EIB73_03085), fsa (EIB73_04525).
Step 8: D-Erythrose 4-phosphate + D-Xylulose 5-phosphate <=> D-Fructose 6-phosphate + D-Glyceraldehyde 3-phosphate. D-Fructose 6-phosphate + D-Glyceraldehyde 3-phosphate <=> D-Erythrose 4-phosphate + D-Xylulose 5-phosphate (R01067, EC 2.2.1.1). Catalysed by transketolase: tkt, EIB73_14725, EIB73_14730.
Step 9: D-Fructose 6-phosphate <=> alpha-D-Glucose 6-phosphate. alpha-D-Glucose 6-phosphate <=> D-Fructose 6-phosphate (R13199, EC 5.3.1.9). Catalysed by glucose-6-phosphate isomerase: EIB73_11325.
Step 10: alpha-D-Glucose 6-phosphate <=> beta-D-Glucose 6-phosphate (R02739, EC 5.3.1.9). Catalysed by glucose-6-phosphate isomerase: EIB73_11325.

## Formaldehyde assimilation, ribulose monophosphate pathway (module M00345, partly present)
Step 1: D-Ribulose 5-phosphate + Formaldehyde <=> D-arabino-Hex-3-ulose 6-phosphate. Reaction R05338. No gene is listed for this step.
Step 2: D-arabino-Hex-3-ulose 6-phosphate <=> D-Fructose 6-phosphate. Reaction R05339. No gene is listed for this step.
Step 3: D-Fructose 6-phosphate => D-Fructose 1,6-bisphosphate. ATP + D-Fructose 6-phosphate <=> ADP + D-Fructose 1,6-bisphosphate (R00756, EC 2.7.1.11). Catalysed by 6-phosphofructokinase 1: pfkA (EIB73_05455).
Step 4: D-Fructose 1,6-bisphosphate <=> D-Glyceraldehyde 3-phosphate. D-Fructose 1,6-bisphosphate <=> Glycerone phosphate + D-Glyceraldehyde 3-phosphate (R01068, EC 4.1.2.13). Catalysed by fructose-bisphosphate aldolase, class II: EIB73_09825; fructose-bisphosphate aldolase, class I: EIB73_11965.

## Further reactions
D-Ribose 5-phosphate <=> 5-Phospho-alpha-D-ribose 1-diphosphate. ATP + D-Ribose 5-phosphate <=> AMP + 5-Phospho-alpha-D-ribose 1-diphosphate (R01049, EC 2.7.6.1). Catalysed by ribose-phosphate pyrophosphokinase: EIB73_10575.
D-Fructose 1,6-bisphosphate => D-Fructose 6-phosphate. D-Fructose 1,6-bisphosphate + H2O <=> D-Fructose 6-phosphate + Orthophosphate (R00762, EC 3.1.3.11). Catalysed by fructose-1,6-bisphosphatase I: EIB73_13805.
alpha-D-Glucose 6-phosphate <=> beta-D-Fructose 6-phosphate (R02740, EC 5.3.1.9). Catalysed by glucose-6-phosphate isomerase: EIB73_11325.
D-Ribose <=> D-Ribose 5-phosphate. ATP + D-Ribose <=> ADP + D-Ribose 5-phosphate (R01051, EC 2.7.1.15). Catalysed by ribokinase: EIB73_08835.
alpha-D-Ribose 1-phosphate <=> D-Ribose 5-phosphate (R01057, EC 5.4.2.2). Catalysed by phosphoglucomutase: EIB73_02230.
2-Deoxy-D-ribose 5-phosphate <=> D-Glyceraldehyde 3-phosphate. 2-Deoxy-D-ribose 5-phosphate <=> D-Glyceraldehyde 3-phosphate + Acetaldehyde (R01066, EC 4.1.2.4). Catalysed by deoxyribose-phosphate aldolase: deoC (EIB73_14000).
Deoxyribose <=> 2-Deoxy-D-ribose 5-phosphate. 2-Deoxy-D-ribose 5-phosphate + ADP <=> Deoxyribose + ATP (R02750, EC 2.7.1.15). Catalysed by ribokinase: EIB73_08835.

## Modules complete in this genome
Pentose phosphate pathway (Pentose phosphate cycle) (M00004)
PRPP biosynthesis, ribose-5P => PRPP (M00005)
Pentose phosphate pathway, oxidative phase, glucose-6P => ribulose-5P (M00006)
Pentose phosphate pathway, non-oxidative phase, fructose-6P => ribose-5P (M00007)
